Phosphatidylinositol signaling pathway in Sinosuthora webbiana

Class: Signal transduction. Proteins placed by automatic annotation (unreviewed entries).

Member. Genes: Inpp4a (SINWEB_R04725, A0A7K4UF18)
  1D-myo-inositol 1,3,4-trisphosphate + H2O = 1D-myo-inositol 1,3-bisphosphate + phosphate [RHEA:43392]
  1D-myo-inositol 3,4-bisphosphate + H2O = 1D-myo-inositol 3-phosphate + phosphate [RHEA:43388]
